Path2Models BMID000000141359: Butanoate metabolism
Organism: Drosophila persimilis
14 reactions and 31 genes.
The model assigns no subsystems; reactions are grouped by the KEGG pathway of their KEGG reaction, so a group may be only a fragment of its pathway. Arrows are two-way because the pipeline did not curate directions.

reaction | equation | compartment | EC | gene rule | PMID
Butanoyl-CoA:oxygen 2-oxidoreductase | H(+) + crotonoyl-CoA(4-) + FADH2 <=> H(+) + butanoyl-CoA + FAD | intracellular | 1.3.3.6, 1.3.8.1, 1.3.8.7, 1.3.99.-, 1.3.99.2, 1.3.99.3 | LOC6595810 [Dper_GL25250] or Arc42 [Dper_GL12205] or Mcad [Dper_GL25095] or Acox57D-p [Dper_GL11770] or Acox57D-d [Dper_GL11771] or ACOX1 [Dper_GL17222] or LOC6597954 [Dper_GL21109] or Acox3 [Dper_GL26258] | -
Butanoyl-CoA:(acceptor) 2,3-oxidoreductase | H(+) + NADH(2-) + crotonoyl-CoA(4-) <=> butanoyl-CoA + NAD(+) | intracellular | 1.3.1.44, 1.3.8.1, 1.3.99.2 | Arc42 [Dper_GL12205] or Acox57D-p [Dper_GL11770] or Acox57D-d [Dper_GL11771] or ACOX1 [Dper_GL17222] or LOC6597954 [Dper_GL21109] or Mcad [Dper_GL25095] or LOC6595810 [Dper_GL25250] or Acox3 [Dper_GL26258] | -
(S)-3-Hydroxybutanoyl-CoA hydro-lyase | H2O + crotonoyl-CoA(4-) <=> (S)-3-hydroxybutanoyl-CoA(4-) | intracellular | 4.2.1.-, 4.2.1.116, 4.2.1.17, 4.2.1.55 | Echs1 [Dper_GL16995] or Mtpalpha [Dper_GL19219] | -
succinyl-CoA:acetoacetate CoA-transferase | acetoacetate + succinyl-CoA(5-) <=> acetoacetyl-CoA(4-) + succinate(2-) | intracellular | 2.8.3.5 | SCOT [Dper_GL22911] | -
Acetyl-CoA:acetyl-CoA C-acetyltransferase | CoA + acetoacetyl-CoA(4-) <=> 2 acetyl-CoA(4-) | intracellular | 2.3.1.16, 2.3.1.9 | Acat1 [Dper_GL14584] or Acat2 [Dper_GL16175] | -
acetyl-CoA:acetoacetyl-CoA C-acetyltransferase (thioester-hydrolysing, carboxymethyl-forming) | H(+) + CoA + (3S)-3-hydroxy-3-methylglutaryl-CoA(5-) <=> acetoacetyl-CoA(4-) + H2O + acetyl-CoA(4-) | intracellular | 2.3.3.10, 4.1.3.5 | LOC6590096 [Dper_GL10732] | -
(S)-3-hydroxy-3-methylglutaryl-CoA acetoacetate-lyase (acetyl-CoA-forming) | acetoacetate + acetyl-CoA(4-) <=> (3S)-3-hydroxy-3-methylglutaryl-CoA(5-) | intracellular | 4.1.3.4 | LOC6593418 [Dper_GL26197] | -
Acetyl-CoA:formate C-acetyltransferase | CoA + pyruvate <=> acetyl-CoA(4-) + formate | intracellular | 1.97.1.4, 2.3.1.54 | Pdha [Dper_GL13094] or LOC6597348 [Dper_GL13095] or LOC6598891 [Dper_GL22852] or Pdhb [Dper_GL23909] or muc [Dper_GL25816] | -
pyruvate:ferredoxin 2-oxidoreductase (CoA-acetylating) | H(+) + CO(2) + reduced ferredoxin + acetyl-CoA(4-) <=> CoA + oxidized ferredoxin + pyruvate | intracellular | 1.2.7.-, 1.2.7.1 | Pdha [Dper_GL13094] or LOC6597348 [Dper_GL13095] or LOC6598891 [Dper_GL22852] or Pdhb [Dper_GL23909] or muc [Dper_GL25816] | -
4-aminobutyrate transaminase (pyruvate dependent) | 4-oxobutanoate + L-alanine zwitterion <=> 4-aminobutanoate + pyruvate | intracellular | 2.6.1.-, 2.6.1.96 | Gabat [Dper_GL11898] | -
4-aminobutanoate:2-oxoglutarate aminotransferase | 4-oxobutanoate + L-glutamate <=> 4-aminobutanoate + 2-oxoglutarate | intracellular | 2.6.1.19 | Gabat [Dper_GL11898] | -
L-glutamate 1-carboxy-lyase (4-aminobutanoate-forming) | H(+) + L-glutamate <=> CO(2) + 4-aminobutanoate | intracellular | 4.1.1.15, 4.1.1.19 | Gad1 [Dper_GL16767] or black [Dper_GL21233] | -
2-Hydroxyglutarate:(acceptor) 2-oxidoreductase | H(+) + 2-hydroxyglutarate(2-) + FAD <=> H(+) + 2-oxoglutarate + FADH2 | intracellular | 1.1.99.2 | L2HGDH [Dper_GL19622] | -
Succinate:ubiquinone oxidoreductase | succinate(2-) + Ubiquinone <=> Ubiquinol + fumarate(2-) | intracellular | 1.3.5.1 | SdhB [Dper_GL11120] or SdhA [Dper_GL11254] or SdhC [Dper_GL12041] or SdhCL [Dper_GL12050] or SdhBL [Dper_GL21331] or SdhD [Dper_GL24273] or SdhAL [Dper_GL25074] | -